# Pantothenate and CoA biosynthesis - Bacillus velezensis YAU B9601-Y2
KEGG pathway bya00770
Organism: Bacillus velezensis YAU B9601-Y2 (Prokaryotes > Bacteria > Bacilli > Bacillus)
Genes are placed on KEGG's reference pathway by orthology. The organism may not use every step.
Class: Metabolism > Metabolism of cofactors and vitamins

[Pantothenate biosynthesis, valine/L-aspartate => pantothenate (module M00119, complete in this genome)]
1) L-Valine <=> 3-Methyl-2-oxobutanoic acid. L-Valine + 2-Oxoglutarate <=> 3-Methyl-2-oxobutanoic acid + L-Glutamate (R01214, EC 2.6.1.42). Catalysed by branched-chain amino acid aminotransferase: ywaA3 (BANAU_3757), ywaA1 (BANAU_0222).
2) 3-Methyl-2-oxobutanoic acid => 2-Dehydropantoate. 5,10-Methylenetetrahydrofolate + 3-Methyl-2-oxobutanoic acid + H2O <=> Tetrahydrofolate + 2-Dehydropantoate (R01226, EC 2.1.2.11). Catalysed by 3-methyl-2-oxobutanoate hydroxymethyltransferase: panB (BANAU_2209).
3) 2-Dehydropantoate <=> (R)-Pantoate. (R)-Pantoate + NADP+ <=> 2-Dehydropantoate + NADPH + H+ (R02472, EC 1.1.1.169). Catalysed by 2-dehydropantoate 2-reductase: panE (BANAU_3192), ykpB (BANAU_1354), ylbQ (BANAU_1465).
4) New starting compound: L-Aspartate => beta-Alanine. L-Aspartate <=> beta-Alanine + CO2 (R00489, EC 4.1.1.11). Catalysed by aspartate 1-decarboxylase: panD (BANAU_2207).
5) (R)-Pantoate + beta-Alanine => Pantothenate. ATP + (R)-Pantoate + beta-Alanine <=> AMP + Diphosphate + Pantothenate (R02473, EC 6.3.2.1). Catalysed by pantoate--beta-alanine ligase: panC (BANAU_2208).

[Coenzyme A biosynthesis, pantothenate => CoA (module M00120, complete in this genome)]
1) Pantothenate => D-4'-Phosphopantothenate. ATP + Pantothenate <=> ADP + D-4'-Phosphopantothenate (R03018, EC 2.7.1.33). Catalysed by type I pantothenate kinase: coaA (BANAU_2341); type III pantothenate kinase: yacB (BANAU_0070).
2) D-4'-Phosphopantothenate => (R)-4'-Phosphopantothenoyl-L-cysteine. CTP + D-4'-Phosphopantothenate + L-Cysteine <=> CMP + Diphosphate + (R)-4'-Phosphopantothenoyl-L-cysteine (R04231, EC 6.3.2.5). Catalysed by phosphopantothenoylcysteine decarboxylase / phosphopantothenate---cysteine ligase: yloI (BANAU_1522).
3) (R)-4'-Phosphopantothenoyl-L-cysteine => Pantetheine 4'-phosphate. (R)-4'-Phosphopantothenoyl-L-cysteine <=> Pantetheine 4'-phosphate + CO2 (R03269, EC 4.1.1.36). Catalysed by phosphopantothenoylcysteine decarboxylase / phosphopantothenate---cysteine ligase: yloI.
4) Pantetheine 4'-phosphate <=> Dephospho-CoA. ATP + Pantetheine 4'-phosphate <=> Diphosphate + Dephospho-CoA (R03035, EC 2.7.7.3). Catalysed by pantetheine-phosphate adenylyltransferase: coaD (BANAU_1456).
5) Dephospho-CoA => CoA. ATP + Dephospho-CoA <=> ADP + CoA (R00130, EC 2.7.1.24). Catalysed by dephospho-CoA kinase: coaE (BANAU_2825).

[Further reactions]
3-Aminopropanal => beta-Alanine. 3-Aminopropanal + NAD+ + H2O <=> beta-Alanine + NADH + H+ (R00904, EC 1.2.1.3). Catalysed by aldehyde dehydrogenase (NAD+): ywdH (BANAU_2878), aldX (BANAU_3872), dhaS (BANAU_2029).
CoA + Apo-[acyl-carrier protein] => Acyl-carrier protein + Adenosine 3',5'-bisphosphate. CoA + Apo-[acyl-carrier protein] <=> Adenosine 3',5'-bisphosphate + Acyl-carrier protein (R01625, EC 2.7.8.7, 2.7.8.-). Catalysed by holo-[acyl-carrier protein] synthase: acpS (BANAU_0426); 4'-phosphopantetheinyl transferase: sfp (BANAU_0311).
Pyruvate => (S)-2-Acetolactate. (S)-2-Acetolactate + CO2 <=> 2 Pyruvate (R00226, EC 2.2.1.6). Catalysed by acetolactate synthase I/II/III large subunit: ilvB (BANAU_2747), alsS (BANAU_3506); acetolactate synthase I/III small subunit: ilvH (BANAU_2746).
(S)-2-Acetolactate => (R)-2,3-Dihydroxy-3-methylbutanoate. (R)-2,3-Dihydroxy-3-methylbutanoate + NADP+ <=> (S)-2-Acetolactate + NADPH + H+ (R04439, EC 1.1.1.86). Catalysed by ketol-acid reductoisomerase: ilvC (BANAU_2745).
(R)-2,3-Dihydroxy-3-methylbutanoate => 3-Methyl-2-oxobutanoic acid. (R)-2,3-Dihydroxy-3-methylbutanoate <=> 3-Methyl-2-oxobutanoic acid + H2O (R04441, EC 4.2.1.9). Catalysed by dihydroxy-acid dehydratase: ilvD (BANAU_2107).
3-Ureidopropionate => beta-Alanine. 3-Ureidopropionate + H2O <=> beta-Alanine + CO2 + Ammonia (R00905, EC 3.5.1.6). Catalysed by beta-ureidopropionase / N-carbamoyl-L-amino-acid hydrolase: BANAU_0473.
Pantetheine => Pantetheine 4'-phosphate. ATP + Pantetheine <=> ADP + Pantetheine 4'-phosphate (R02971, EC 2.7.1.33). Catalysed by type I pantothenate kinase: coaA; type III pantothenate kinase: yacB.
N-((R)-Pantothenoyl)-L-cysteine => (R)-4'-Phosphopantothenoyl-L-cysteine. ATP + N-((R)-Pantothenoyl)-L-cysteine <=> ADP + (R)-4'-Phosphopantothenoyl-L-cysteine (R04391, EC 2.7.1.33). Catalysed by type I pantothenate kinase: coaA; type III pantothenate kinase: yacB.

[Modules complete in this genome]
Valine/isoleucine biosynthesis, pyruvate => valine / 2-oxobutanoate => isoleucine (M00019)
Pantothenate biosynthesis, valine/L-aspartate => pantothenate (M00119)
Coenzyme A biosynthesis, pantothenate => CoA (M00120)
